Cell cycle organisation > mitosis and meiosis > metaphase to anaphase transition > Anaphase-Promoting Complex/Cyclosome (APC/C)-dependent ubiquitination > APC/C E3 ubiquitin protein ligase complex > platform subcomplex > component APC1
Fragaria vesca, MapMan bin assignment (PLAZA 5.0)

Identifier: 13.3.3.1.1.1.1
Parent bin: Cell cycle organisation > mitosis and meiosis > metaphase to anaphase transition > Anaphase-Promoting Complex/Cyclosome (APC/C)-dependent ubiquitination > APC/C E3 ubiquitin protein ligase complex > platform subcomplex

Genes assigned to this bin (1):
- FvH4_7g24630
